Fatty acid biosynthesis in Parasedimentitalea huanghaiensis

Class: Lipid metabolism. Proteins placed by automatic annotation (unreviewed entries).

Member: enoyl-[acyl-carrier-protein] reductase (NADH) (EC 1.3.1.9). Genes: fabI (GO984_02340, A0A6L6W9Z4), GO984_03990 (A0A6L6WGZ2)
  a 2,3-saturated acyl-[ACP] + NAD(+) = a (2E)-enoyl-[ACP] + NADH + H(+) [RHEA:10240]
Member: beta-ketoacyl-[acyl-carrier-protein] synthase III (EC 2.3.1.180). Genes: fabH (GO984_00190, A0A6L6W9C7)
  malonyl-[ACP] + acetyl-CoA + H(+) = 3-oxobutanoyl-[ACP] + CO2 + CoA [RHEA:12080]
Member: 3-hydroxyacyl-[acyl-carrier-protein] dehydratase (EC 4.2.1.59). Genes: fabA (GO984_03965, A0A6L6WFZ3)
  a (3R)-hydroxyacyl-[ACP] = a (2E)-enoyl-[ACP] + H2O [RHEA:13097]
Member: 3-oxoacyl-[acyl-carrier-protein] reductase (EC 1.1.1.100). Genes: fabG (GO984_02960, A0A6L6WCZ0)
  a (3R)-hydroxyacyl-[ACP] + NADP(+) = a 3-oxoacyl-[ACP] + NADPH + H(+) [RHEA:17397]
Member: beta-ketoacyl-[acyl-carrier-protein] synthase I (EC 2.3.1.41); beta-ketoacyl-[acyl-carrier-protein] synthase II (EC 2.3.1.179). Genes: fabF (GO984_02945, A0A6L6WAB5)
  a fatty acyl-[ACP] + malonyl-[ACP] + H(+) = a 3-oxoacyl-[ACP] + holo-[ACP] + CO2 [RHEA:22836]
  (9Z)-hexadecenoyl-[ACP] + malonyl-[ACP] + H(+) = 3-oxo-(11Z)-octadecenoyl-[ACP] + holo-[ACP] + CO2 [RHEA:55040]
Other members. Genes: acpP (GO984_02955, A0A6L6WC01), accB (GO984_16620, A0A6L6WJU5)
